Phospholipid metabolism in Aptenodytes patagonicus

Class: Lipid metabolism. Proteins placed by automatic annotation (unreviewed entries).

Member: phosphatidate phosphatase (EC 3.1.3.4); diacylglycerol diphosphate phosphatase (EC 3.6.1.75); 2-lysophosphatidate phosphatase (EC 3.1.3.106). Genes: PLPP1 (FQA23_0012916, A0A8J4KJS5)
  a 1,2-diacyl-sn-glycero-3-phosphate + H2O = a 1,2-diacyl-sn-glycerol + phosphate [RHEA:27429]
  (9Z)-octadecenoyl-sn-glycero-3-phosphate + H2O = (9Z-octadecenoyl)-glycerol + phosphate [RHEA:50884]
  an N-acylsphing-4-enine 1-phosphate + H2O = an N-acylsphing-4-enine + phosphate [RHEA:33743]
  1,2-dihexadecanoyl-sn-glycero-3-phosphate + H2O = 1,2-dihexadecanoyl-sn-glycerol + phosphate [RHEA:43236]
  N-(9Z-octadecenoyl)-ethanolamine phosphate + H2O = N-(9Z-octadecenoyl) ethanolamine + phosphate [RHEA:62160]
  a monoacyl-sn-glycero-3-phosphate + H2O = a monoacylglycerol + phosphate [RHEA:46736]
  sphing-4-enine 1-phosphate + H2O = sphing-4-enine + phosphate [RHEA:27518]
  N-(octanoyl)-sphing-4-enine-1-phosphate + H2O = N-octanoylsphing-4-enine + phosphate [RHEA:62040]
  1,2-di-(9Z-octadecenoyl)-sn-glycero-3-phosphate + H2O = 1,2-di-(9Z-octadecenoyl)-sn-glycerol + phosphate [RHEA:43244]
  a 1,2-diacyl-sn-glycerol 3-diphosphate + H2O = a 1,2-diacyl-sn-glycero-3-phosphate + phosphate + H(+) [RHEA:27449]
  1-(9Z-octadecenoyl)-sn-glycero-3-phosphate + H2O = 1-(9Z-octadecenoyl)-sn-glycerol + phosphate [RHEA:39835]
  1-hexadecanoyl-2-(9Z-octadecenoyl)-sn-glycero-3-phosphate + H2O = 1-hexadecanoyl-2-(9Z-octadecenoyl)-sn-glycerol + phosphate [RHEA:41255]
  a 1-acyl-sn-glycero-3-phosphate + H2O = a 1-acyl-sn-glycerol + phosphate [RHEA:33155]
Other members. Genes: plpp5 (FQA23_0015015, A0A8J4LGQ8), LPCAT1 (FQA23_0003451, A0A8J4LKI5), PLPP4 (FQA23_0001237, A0A8J4UAI0)
